Organism: Malacoplasma penetrans HF-2, genome GCF_000011225.1 (Mycoplasmota); 2 of 9 orthologous groups of one pathway present.

- NIF3, GTP cyclohydrolase II (COG0327; EC 3.5.4.16): MYPE_RS04290 (WP_011077655.1, 253 aa)
- FolA, Dihydrofolate reductase (COG0262; EC 1.5.1.3): MYPE_RS03560 (WP_011077508.1, 154 aa)
Not found in this genome: FolE (COG0302), FolE2 (COG1469), PhoA (COG1785), FolB (COG1539), FolK (COG0801), FolP (COG0294), FolC (COG0285)

Pathway or system: Folate biosynthesis.
